Cellulomonas sp. PSBB021

Carbohydrate-active enzymes of this genome, by CAZy family (locus or protein name [GenBank protein]).
Taxonomy ID: 2003551
Lineage: cellular organisms; Bacteria; Bacillati; Actinomycetota; Actinomycetes; Micrococcales; Cellulomonadaceae; Cellulomonas; unclassified Cellulomonas
Glycoside Hydrolases (GH) in 80 proteins; GlycosylTransferases (GT) in 39 proteins; Polysaccharide Lyases (PL) in 4 proteins; Carbohydrate Esterases (CE) in 11 proteins; Auxiliary Activitys (AA) in 2 proteins; Carbohydrate-Binding Modules (CBM) in 56 proteins

GH1
  CBP52_17320 [ASR56563.1]
  CBP52_00955 [ASR53960.1]
GH2
  CBP52_10480 [ASR55445.1]
  CBP52_01070 [ASR53972.1]
GH3
  CBP52_00260 [ASR53845.1]
  CBP52_00915 (fragment) [ASR56594.1]
  CBP52_01245 [ASR54000.1]
  CBP52_04835 [ASR54561.1]
GH5+CBM2
  CBP52_04725 [ASR54546.1]
  CBP52_10310 [ASR55418.1]
GH6
  CBP52_10740 [ASR55486.1]
  CBP52_10750 [ASR56895.1]
GH6+CBM2
  CBP52_04720 [ASR56722.1]
GH9+CBM3+CBM2
  CBP52_13710 [ASR55977.1]
GH10
  CBP52_03895 [ASR54421.1]
  CBP52_13325 [ASR55913.1]
  CBP52_16800 [ASR56480.1]
GH10+CBM13
  CBP52_14180 [ASR56050.1]
GH10+CBM2
  CBP52_12575 [ASR55790.1]
GH11+CBM2
  CBP52_16640 [ASR56455.1]
GH11+CBM2+CE4+CBM2
  CBP52_12860 [ASR55842.1]
GH12+CBM2
  CBP52_03445 [ASR54350.1]
GH13
  CBP52_06630 [ASR54830.1]
  CBP52_01100 [ASR56602.1]
  CBP52_05535 (fragment) [ASR54664.1]
  CBP52_06655 [ASR54835.1]
  CBP52_01275 [ASR54003.1]
  CBP52_01825 [ASR54092.1]
  CBP52_09335 (fragment) [ASR55252.1]
  CBP52_06660 [ASR56787.1]
  CBP52_05505 [ASR54658.1]
  CBP52_01105 [ASR56603.1]
GH13+CBM20
  CBP52_09795 [ASR55333.1]
GH15
  CBP52_16190 [ASR56379.1]
  CBP52_05000 [ASR56738.1]
GH20
  CBP52_16970 [ASR56507.1]
GH26+CBM2
  CBP52_12440 (fragment) [ASR56932.1]
GH26+CBM23+CBM23+CBM23
  CBP52_15520 [ASR56276.1]
GH27+CBM13
  CBP52_12330 [ASR55751.1]
GH31
  CBP52_00950 [ASR53959.1]
GH32
  CBP52_01895 [ASR54105.1]
GH42
  CBP52_00945 [ASR53958.1]
  CBP52_01035 [ASR53965.1]
GH43
  CBP52_10155 [ASR55392.1]
  CBP52_15420 [ASR56258.1]
GH43+CBM91
  CBP52_04030 [ASR54439.1]
  CBP52_14980 [ASR57001.1]
GH48+CBM2
  CBP52_10455 [ASR55440.1]
GH51
  CBP52_14385 [ASR56086.1]
  CBP52_04025 [ASR56696.1]
GH53+CBM61
  CBP52_01055 [ASR53969.1]
GH55
  CBP52_08720 [ASR55147.1]
GH67
  CBP52_08505 [ASR56843.1]
GH74+CBM2
  CBP52_13515 [ASR55945.1]
GH77
  CBP52_02315 [ASR54170.1]
GH81
  CBP52_05480 [ASR54654.1]
GH81+CBM6
  CBP52_14575 [ASR56118.1]
GH92
  CBP52_14445 [ASR56098.1]
GH94
  CBP52_13125 [ASR55883.1]
GH95
  CBP52_00935 [ASR53957.1]
GH114
  CBP52_11750 [ASR55653.1]
GH120
  CBP52_03995 [ASR54434.1]
GH130
  CBP52_12735 [ASR56941.1]
GH184
  CBP52_00350 [ASR53862.1]
GT1
  CBP52_12005 [ASR55693.1]
GT2
  CBP52_11985 [ASR56925.1]
  CBP52_14040 [ASR56026.1]
  CBP52_15065 [ASR57006.1]
  CBP52_08025 [ASR55046.1]
  CBP52_08090 [ASR55057.1]
  CBP52_10405 [ASR56893.1]
  CBP52_04580 [ASR54526.1]
  CBP52_05490 [ASR54656.1]
  CBP52_08100 [ASR55059.1]
  CBP52_17150 [ASR57055.1]
  CBP52_16470 [ASR57039.1]
GT2+GT4
  CBP52_17130 [ASR56532.1]
GT4
  CBP52_15955 [ASR57030.1]
  CBP52_12745 [ASR55821.1]
  CBP52_08010 [ASR56822.1]
  CBP52_00815 [ASR53936.1]
  CBP52_07990 [ASR55041.1]
  CBP52_14450 [ASR56099.1]
  CBP52_16450 [ASR56425.1]
  CBP52_05305 [ASR54630.1]
  CBP52_12750 [ASR55822.1]
  CBP52_07975 [ASR55038.1]
  CBP52_03845 [ASR54411.1]
  CBP52_16445 [ASR56424.1]
GT20
  CBP52_16110 [ASR56367.1]
GT28
  CBP52_03350 [ASR56670.1]
GT35
  CBP52_15340 [ASR57010.1]
GT39
  CBP52_16975 [ASR57050.1]
GT51
  CBP52_11475 [ASR55607.1]
  CBP52_13930 [ASR56007.1]
GT94
  CBP52_17135 [ASR56533.1]
  CBP52_08085 [ASR55056.1]
GT119
  CBP52_03345 [ASR56669.1]
  CBP52_13655 [ASR56963.1]
GTnc
  CBP52_07980 [ASR55039.1]
  CBP52_07920 [ASR55029.1]
  CBP52_08000 [ASR55043.1]
PL1+PL9+CBM2
  CBP52_05615 [ASR54677.1]
CE1+CBM2
  CBP52_08840 [ASR56859.1]
CE2+CBM2
  CBP52_15365 [ASR57013.1]
CE3+CBM13
  CBP52_12285 [ASR55743.1]
CE4
  CBP52_15185 [ASR56218.1]
CE7
  CBP52_00055 [ASR53815.1]
CE9
  CBP52_00905 [ASR53953.1]
CE14
  CBP52_00100 [ASR56575.1]
  CBP52_00305 [ASR53854.1]
CEnc+CBM2
  CBP52_09080 [ASR55206.1]
AA10+CBM2
  CBP52_11070 [ASR55541.1]
  CBP52_03880 [ASR54418.1]
CBM2
  CBP52_12370 [ASR55758.1]
  CBP52_02145 [ASR54145.1]
  CBP52_08375 [ASR55099.1]
  CBP52_06275 [ASR54777.1]
CBM2+GH18
  CBP52_06620 [ASR54828.1]
CBM2+GH30
  CBP52_12280 [ASR56930.1]
CBM2+GH5
  CBP52_12625 [ASR55800.1]
CBM2+GH6
  CBP52_10725 [ASR55483.1]
CBM2+GH62
  CBP52_10625 [ASR55466.1]
CBM2+PL11
  CBP52_04595 [ASR54529.1]
CBM4+CBM4+GH9
  CBP52_02935 [ASR54271.1]
CBM13+GH43+CBM91
  CBP52_14185 [ASR56051.1]
CBM13+GH62
  CBP52_14055 [ASR56980.1]
  CBP52_10630 [ASR55467.1]
CBM13+PL3
  CBP52_02710 [ASR54235.1]
CBM22+CBM22+CEnc+CBM22+GH10+CBMnc+CBM9
  CBP52_01210 [ASR53995.1]
CBM22+GH10+CBM2
  CBP52_17295 [ASR56559.1]
CBM48+GH13
  CBP52_01060 [ASR53970.1]
  CBP52_05510 [ASR54659.1]
  CBP52_05500 [ASR54657.1]
  CBP52_01125 [ASR53980.1]
CBM50
  CBP52_07785 [ASR55008.1]
  CBP52_03215 [ASR54315.1]
CBM50+CBM50+CBM50+GH23
  CBP52_05925 [ASR54722.1]
CBM92
  CBP52_12035 [ASR55699.1]